One subsystem of AGORA2 Clostridioides difficile ERR2221225, a genome-scale metabolic model of Clostridioides difficile ERR2221225, version 2.01: 14 reactions and 8 genes.

1. 1-deoxy-D-xylulose 5-phosphate synthase, EC 4.1.3.37
   Glyceraldehyde 3-phosphate + H+ + Pyruvate -> CO2 + 1-deoxy-D-xylulose 5-phosphate  (cytosol)
   Genes: ERR2221225.contigs.RAST.CDS.1135

2. 1-deoxy-D-xylulose reductoisomerase, reversible, EC 1.1.1.267
   1-deoxy-D-xylulose 5-phosphate + H+ + NADPH <-> 2-C-methyl-D-erythritol 4-phosphate + NADP+  (cytosol)
   Genes: ERR2221225.contigs.RAST.CDS.3525

3. 2-C-methyl-D-erythritol 4-phosphate cytidylyltransferase, EC 2.7.7.60
   2-C-methyl-D-erythritol 4-phosphate + CTP + H+ -> 4-(cytidine 5-diphospho)-2-C-methyl-D-erythritol + Diphosphate  (cytosol)
   Genes: ERR2221225.contigs.RAST.CDS.1411

4. 4-(cytidine 5-diphospho)-2-C-methyl-D-erythritol kinase, EC 2.7.1.148
   4-(cytidine 5-diphospho)-2-C-methyl-D-erythritol + ATP -> 2-phospho-4-(cytidine 5-diphospho)-2-C-methyl-D-erythritol + ADP + H+  (cytosol)
   Genes: ERR2221225.contigs.RAST.CDS.295

5. 2-C-methyl-D-erythritol 2,4-cyclodiphosphate synthase, EC 4.6.1.12
   2-phospho-4-(cytidine 5-diphospho)-2-C-methyl-D-erythritol -> 2-C-methyl-D-erythritol 2,4-cyclodiphosphate + CMP  (cytosol)
   Genes: ERR2221225.contigs.RAST.CDS.1412

6. 2C-methyl-D-erythritol 2,4 cyclodiphosphate dehydratase, EC 1.17.7.1
   2-C-methyl-D-erythritol 2,4-cyclodiphosphate + NADH -> 1-hydroxy-2-methyl-2-(E)-butenyl 4-diphosphate + H2O + NAD+  (cytosol)
   Genes: ERR2221225.contigs.RAST.CDS.3527

7. 1-hydroxy-2-methyl-2-(E)-butenyl 4-diphosphate reductase (dmpp), EC 1.17.1.2
   1-hydroxy-2-methyl-2-(E)-butenyl 4-diphosphate + H+ + NADH -> Dimethylallyl diphosphate + H2O + NAD+  (cytosol)
   Genes: ERR2221225.contigs.RAST.CDS.2559

8. 4-hydroxy-3-methylbut-2-enyl diphosphate reductase (NADP), reversible, EC 1.17.1.2
   1-hydroxy-2-methyl-2-(E)-butenyl 4-diphosphate + H+ + NADPH <-> Dimethylallyl diphosphate + H2O + NADP+  (cytosol)
   Genes: ERR2221225.contigs.RAST.CDS.2559

9. 1-hydroxy-2-methyl-2-(E)-butenyl 4-diphosphate reductase (ipdp), EC 1.17.1.2
   1-hydroxy-2-methyl-2-(E)-butenyl 4-diphosphate + H+ + NADH -> H2O + Isopentenyl diphosphate + NAD+  (cytosol)
   Genes: ERR2221225.contigs.RAST.CDS.2559

10. geranylgeranyltranstransferase, EC 2.5.1.81
   2-trans,6-trans,10-trans-geranylgeranyl diphosphate(3-) + Isopentenyl diphosphate -> all-trans-Pentaprenyl diphosphate + Diphosphate  (cytosol)
   Genes: ERR2221225.contigs.RAST.CDS.2284

11. trans-pentaprenyltranstransferase, EC 2.5.1.90
   Isopentenyl diphosphate + all-trans-Pentaprenyl diphosphate -> all-trans-Hexaprenyl diphosphate + Diphosphate  (cytosol)
   Genes: ERR2221225.contigs.RAST.CDS.2284

12. trans-hexaprenyltranstransferase, EC 2.5.1.30
   all-trans-Hexaprenyl diphosphate + Isopentenyl diphosphate -> all-trans-Heptaprenyl diphosphate + Diphosphate  (cytosol)
   Genes: ERR2221225.contigs.RAST.CDS.2284 and unknown gene

13. all-trans-Heptaprenyltransferase, EC 2.5.1.90
   all-trans-Heptaprenyl diphosphate + Isopentenyl diphosphate -> all-trans-Octaprenyl diphosphate + Diphosphate  (cytosol)

14. isopentenyl-diphosphateNAD(P)+ oxidoreductase, EC 1.17.1.2
   1-hydroxy-2-methyl-2-(E)-butenyl 4-diphosphate + H+ + NADPH -> H2O + Isopentenyl diphosphate + NADP+  (cytosol)
   Genes: ERR2221225.contigs.RAST.CDS.2559

Subsystem: Terpenoid backbone biosynthesis